One subsystem of AGORA2 Lactobacillus oris PB013 T2 3, a genome-scale metabolic model of Lactobacillus oris PB013 T2 3, version 2.01: 24 reactions and 46 genes.
Reactions are grouped by the subsystem they have in other AGORA2 strains.

- ATP + 2-deoxy-D-ribose → 2-deoxy-D-ribose 5-phosphate(2-) + ADP + proton in the cytoplasm. Deoxyribokinase (EC 2.7.1.15), encoded by WP_004564515.1 or rbsK [WP_003714384.1] or HMPREF9265_RS01005 or HMPREF9265_RS09140 or WP_003712605.1 or HMPREF9265_RS04445. Rhea 30874; KEGG R02750; MetaNetX MNXR97781.
- 2-deoxy-D-ribose 5-phosphate(2-) ⇌ Acetaldehyde + Glyceraldehyde 3-phosphate in the cytoplasm. 2-Deoxy-D-ribose-5-phosphate acetaldehyde-lyase (EC 4.1.2.4), encoded by HMPREF9265_RS01910 or HMPREF9265_RS05745. MetaNetX MNXR50871.
- Glyceraldehyde 3-phosphate + Sedoheptulose 7-phosphate ⇌ D-Erythrose 4-phosphate + D-Fructose 6-phosphate in the cytoplasm. Transaldolase (EC 2.2.1.2), encoded by 908339.3.1906_41.peg. KEGG R01827; MetaNetX MNXR104715.
- D-Erythrose 4-phosphate + D-xylulose 5-phosphate(2-) ⇌ D-Fructose 6-phosphate + Glyceraldehyde 3-phosphate in the cytoplasm. Transketolase (EC 2.2.1.1), encoded by 908339.3.1904_42.peg. KEGG R01830; MetaNetX MNXR104869.
- proton + Thiamine diphosphate + D-xylulose 5-phosphate(2-) ⇌ alpha,beta-Dihydroxyethyl-ThDP + Glyceraldehyde 3-phosphate in the cytoplasm. D-xylulose-5-phosphate:thiamin diphosphate glycolaldehydetransferase, encoded by WP_003714626.1.
- alpha-D-Ribose 5-phosphate + D-xylulose 5-phosphate(2-) ⇌ Glyceraldehyde 3-phosphate + Sedoheptulose 7-phosphate in the cytoplasm. Transketolase (EC 2.2.1.1), encoded by 908339.3.1904_42.peg. MetaNetX MNXR104868.
- ATP + Sedoheptulose 7-phosphate → ADP + proton + Sedoheptulose 1,7-bisphosphate in the cytoplasm. ATPSedoheptulose 7-phosphate 1-phosphotransferase (EC 2.7.1.11), encoded by HMPREF9265_RS01640 or HMPREF9265_RS09125. MetaNetX MNXR4174.
- 2-Deoxy-D-ribose 1-phosphate ⇌ 2-deoxy-D-ribose 5-phosphate(2-) in the cytoplasm. 2-Deoxy-D-Ribose 1-Phosphate 1, 5-Phosphomutase Ec:5.4.2.7, encoded by WP_003711654.1 or HMPREF9265_RS07235 or WP_003713651.1 or HMPREF9265_RS01905 or WP_003711814.1 or HMPREF9265_RS02560. MetaNetX MNXR4396.
- beta-D-glucose 6-phosphate + Nicotinamide adenine dinucleotide phosphate ⇌ 6-phospho-D-glucono-1,5-lactone + proton + Nicotinamide adenine dinucleotide phosphate - reduced in the cytoplasm. beta-D-Glucose-6-phosphateNADP+ 1-oxoreductase (EC 1.1.1.49), encoded by 908339.3.29_46.peg. MetaNetX MNXR2456.
- D-Glucose 6-phosphate + Nicotinamide adenine dinucleotide phosphate ⇌ 6-phospho-D-glucono-1,5-lactone + proton + Nicotinamide adenine dinucleotide phosphate - reduced in the cytoplasm. Glucose 6-Phosphate Dehydrogenase (EC 1.1.1.363, 1.1.1.49), encoded by 908339.3.29_46.peg. Rhea 15844; KEGG R00835; MetaNetX MNXR99907.
- 6-phospho-D-glucono-1,5-lactone + Water → 6-Phospho-D-gluconate + proton in the cytoplasm. 6-Phosphogluconolactonase (EC 3.1.1.31), encoded by 908339.3.893_32.peg. Rhea 12559; KEGG R02035; MetaNetX MNXR102539.
- 6-Phospho-D-gluconate + Nicotinamide adenine dinucleotide phosphate → Carbon dioxide + Nicotinamide adenine dinucleotide phosphate - reduced + D-ribulose 5-phosphate(2-) in the cytoplasm. Phosphogluconate Dehydrogenase (EC 1.1.1.351, 1.1.1.44), encoded by 908339.3.1828_18.peg or 908339.3.30_18.peg. Rhea 10119; KEGG R01528; MetaNetX MNXR100389.
- D-ribulose 5-phosphate(2-) ⇌ D-xylulose 5-phosphate(2-) in the cytoplasm. Ribulose 5-Phosphate 3-Epimerase (EC 5.1.3.1), encoded by WP_003713372.1 or HMPREF9265_RS06915 or WP_003711426.1 or HMPREF9265_RS01145. KEGG R01529; MetaNetX MNXR104083.
- hydrogenphosphate + D-xylulose 5-phosphate(2-) → Acetyl phosphate + Glyceraldehyde 3-phosphate + Water in the cytoplasm. D-Xylulose 5-phosphate D-glyceraldehyde-3-phosphate-lyase (EC 4.1.2.22), encoded by HMPREF9265_RS04215 or WP_003712420.1. MetaNetX MNXR79509.
- alpha-D-Ribose 5-phosphate ⇌ D-ribulose 5-phosphate(2-) in the cytoplasm. Ribose-5-Phosphate Isomerase (EC 5.3.1.6), encoded by 908339.3.1122_39.peg or 908339.3.974_39.peg. MetaNetX MNXR104084.
- D-gluconate → 2-Dehydro-3-deoxy-D-gluconate + Water in the cytoplasm. Gluconate dehydratase (EC 4.2.1.39), encoded by HMPREF9265_RS10150. MetaNetX MNXR7637.
- ATP + D-gluconate → 6-Phospho-D-gluconate + ADP + proton in the cytoplasm. gluconokinase (EC 2.7.1.12), encoded by WP_003711921.1 or HMPREF9265_RS02715 or HMPREF9265_RS02715 or WP_003711921.1. Rhea 19436; KEGG R01737; MetaNetX MNXR100390.
- Sedoheptulose + ATP ⇌ Sedoheptulose 1-phosphate + ADP + proton in the cytoplasm. ATP:Sedoheptulose 1-Phosphotransferase (EC 2.7.1.3), encoded by HMPREF9265_RS09695. KEGG R03819.
- alpha-D-Ribose 1-phosphate ⇌ alpha-D-Ribose 5-phosphate in the cytoplasm. Phosphopentomutase (EC 5.4.2.-, 5.4.2.2, 5.4.2.7), encoded by HMPREF9265_RS01905 or WP_003713651.1 or HMPREF9265_RS07235 or WP_003711654.1 or HMPREF9265_RS02560 or WP_003711814.1 or HMPREF9265_RS06315 or pgmB [WP_003713225.1]. MetaNetX MNXR103115.
- ATP + alpha-D-Ribose 5-phosphate ⇌ AMP + proton + 5-Phospho-alpha-D-ribose 1-diphosphate in the cytoplasm. Phosphoribosylpyrophosphate Synthetase (EC 2.7.6.1), encoded by HMPREF9265_RS08130 or WP_003712688.1 or HMPREF9265_RS04710 or N4599_RS08430 [WP_003713929.1]. MetaNetX MNXR103215.
- ATP + D-ribose → ADP + proton + alpha-D-Ribose 5-phosphate in the cytoplasm. Ribokinase (EC 2.7.1.15), encoded by HMPREF9265_RS09140 or WP_003712605.1 or HMPREF9265_RS04445 or HMPREF9265_RS01005 or WP_004564515.1 or rbsK [WP_003714384.1]. MetaNetX MNXR103431.
- ATP + D-ribulose → ADP + proton + D-ribulose 5-phosphate(2-) in the cytoplasm. D-Ribulokinase (EC 2.7.1.47), encoded by HMPREF9265_RS01100 or WP_003711802.1 or HMPREF9265_RS02625.
- ATP + L-Ribulose → ADP + proton + L-Ribulose 5-phosphate in the cytoplasm. L-ribulokinase (L-ribulose) (EC 2.7.1.16), encoded by HMPREF9265_RS01100. MetaNetX MNXR5448.
- ATP + D-xylulose → ADP + proton + D-xylulose 5-phosphate(2-) in the cytoplasm. Xylulokinase (EC 2.7.1.17), encoded by HMPREF9265_RS04860 or HMPREF9265_RS03635. KEGG R01639; MetaNetX MNXR105255.

Subsystem: Pentose phosphate pathway